Organism: Vulgatibacter incomptus. Proteins placed by automatic annotation (unreviewed entries).

Sub-pathway: 7,8-diaminononanoate from 8-amino-7-oxononanoate (SAM route)
Step 1 of 1: adenosylmethionine--8-amino-7-oxononanoate transaminase (EC 2.6.1.62). Genes: AKJ08_3268 (A0A0K1PHK4)
  (8S)-8-amino-7-oxononanoate + S-adenosyl-L-methionine = S-adenosyl-4-methylsulfanyl-2-oxobutanoate + (7R,8S)-7,8-diammoniononanoate [RHEA:16861]

Sub-pathway: biotin from 7,8-diaminononanoate
Step 1 of 2: dethiobiotin synthase (EC 6.3.3.3). Genes: bioD (AKJ08_2672, A0A0K1PFJ3)
  (7R,8S)-7,8-diammoniononanoate + CO2 + ATP = (4R,5S)-dethiobiotin + ADP + phosphate + 3 H(+) [RHEA:15805]
Step 2 of 2: biotin synthase (EC 2.8.1.6). Genes: bioB (AKJ08_2673, A0A0K1PFU5)
  (4R,5S)-dethiobiotin + (sulfur carrier)-SH + 2 reduced [2Fe-2S]-[ferredoxin] + 2 S-adenosyl-L-methionine = (sulfur carrier)-H + biotin + 2 5'-deoxyadenosine + 2 L-methionine + 2 oxidized [2Fe-2S]-[ferredoxin] [RHEA:22060]

Not placed at a step:
Member: 8-amino-7-oxononanoate synthase (EC 2.3.1.47). Genes: AKJ08_2399 (A0A0K1PET4)
  6-carboxyhexanoyl-[ACP] + L-alanine + H(+) = (8S)-8-amino-7-oxononanoate + holo-[ACP] + CO2 [RHEA:42288]

Pathway: biotin biosynthesis (cofactor biosynthesis) in Vulgatibacter incomptus.
